# C5-Branched dibasic acid metabolism - Megasphaera elsdenii
KEGG pathway med00660
Organism: Megasphaera elsdenii (Prokaryotes > Bacteria > other Bacillota > Megasphaera)
Derived from the reference map by orthology, which does not show that the pathway is active here.
Class: Metabolism > Carbohydrate metabolism

Isoleucine biosynthesis, pyruvate => 2-oxobutanoate (module M00535, partly present):
Step 1: Pyruvate => (R)-2-Methylmalate. Reaction R07399. No gene is listed for this step.
Step 2: (R)-2-Methylmalate <=> 2-Methylmaleate. (R)-2-Methylmalate <=> 2-Methylmaleate + H2O (R03896, EC 4.2.1.35). Catalysed by 3-isopropylmalate/(R)-2-methylmalate dehydratase large subunit: MELS_1520; 3-isopropylmalate/(R)-2-methylmalate dehydratase small subunit: MELS_1521.
Step 3: 2-Methylmaleate <=> D-erythro-3-Methylmalate. 2-Methylmaleate + H2O <=> D-erythro-3-Methylmalate (R03898, EC 4.2.1.35). Catalysed by 3-isopropylmalate/(R)-2-methylmalate dehydratase large subunit: MELS_1520; 3-isopropylmalate/(R)-2-methylmalate dehydratase small subunit: MELS_1521.
Step 4: D-erythro-3-Methylmalate <=> 2-Oxobutanoate. 2-Oxobutanoate + CO2 + NADH + H+ <=> D-erythro-3-Methylmalate + NAD+ (R00994, EC 1.1.1.85). Catalysed by 3-isopropylmalate dehydrogenase: MELS_1522.

Further reactions:
* Pyruvate => (S)-2-Acetolactate. (S)-2-Acetolactate + CO2 <=> 2 Pyruvate (R00226, EC 2.2.1.6). Catalysed by acetolactate synthase I/II/III large subunit: MELS_0316, MELS_0661, MELS_1133; acetolactate synthase I/III small subunit: MELS_0315, MELS_0660.
* (S)-2-Acetolactate => (R)-Acetoin. (S)-2-Acetolactate <=> (R)-Acetoin + CO2 (R02948, EC 4.1.1.5). Catalysed by acetolactate decarboxylase: MELS_0494.
